Organism: Dacryopinax primogenitus. Proteins placed by automatic annotation (unreviewed entries).

Sub-pathway: UDP-alpha-D-xylose from UDP-alpha-D-glucuronate
Step 1 of 1: UDP-glucuronate decarboxylase (EC 4.1.1.35). Genes: DACRYDRAFT_19612 (M5GH18)
  UDP-alpha-D-glucuronate + H(+) = UDP-alpha-D-xylose + CO2 [RHEA:23916]

Pathway: UDP-alpha-D-xylose biosynthesis (nucleotide-sugar biosynthesis) in Dacryopinax primogenitus.
